Organism: Mesorhizobium waimense. Proteins placed by automatic annotation (unreviewed entries).

Other members. Genes: nifN (D3227_33060, A0A3A5K1D0), nifE (D3227_33065, A0A3A5K375), nifB (D3227_32845, A0A3A5K3T3)

Pathway: Fe-Mo cofactor biosynthesis (cofactor biosynthesis) in Mesorhizobium waimense.
